Fc gamma R-mediated phagocytosis - Hipposideros armiger (great roundleaf bat)
KEGG pathway hai04666
Organism: Hipposideros armiger (great roundleaf bat) (Eukaryotes > Animals > Mammals > Chiroptera)
Genes are placed on KEGG's reference pathway by orthology. The organism may not use every step.
Class: Organismal Systems > Immune system

Interactions and regulation (reference wiring, genes placed by orthology):
  PTPRC activates HCK/LYN by dephosphorylation.
  HCK/LYN activates 109378026 [FCGR1A], 109392302 [FCGR3] and GAB2 by phosphorylation.
  GAB2 binds PIK3CA group (PIK3CA, PIK3CD, PIK3CB, PIK3R3, PIK3R2, PIK3R1).
  PIK3CA group activates PLCG1/PLCG2 by binding.
  PIK3CA group indirectly activates the complex of DNM2 + AMPH/BIN1.
  PIK3CA group activates Phosphatidylinositol-3,4,5-trisphosphate.
  Phosphatidylinositol-3,4,5-trisphosphate binds PLCG1/PLCG2.
  Phosphatidylinositol-3,4,5-trisphosphate activates PLD1/PLD2 and AKT2 group (AKT2, AKT1, AKT3, 109385878 [AKT]).
  Phosphatidylinositol-3,4,5-trisphosphate indirectly activates MYO10.
  AKT2 group activates RPS6KB1/RPS6KB2.
  PLCG1/PLCG2 activates D-myo-Inositol 1,4,5-trisphosphate and Diacylglycerol.
  Diacylglycerol activates PRKCD/PRKCE.
  PRKCD/PRKCE inhibits MARCKS/MARCKSL1 by phosphorylation.
  PRKCD/PRKCE activates RAF1.
  RAF1 activates MAP2K1 by phosphorylation.
  MAP2K1 activates MAPK3/MAPK1 by phosphorylation.
  MAPK3/MAPK1 activates PLA2G4A group (PLA2G4A, PLA2G4E, PLA2G4F, PLA2G4D, PLA2G4B).
  PLA2G4A group activates Arachidonate.
  PLD1/PLD2 activates SPHK1/SPHK2.
  PLD1/PLD2 activates Phosphatidate.
  Phosphatidate activates PIP5K1A/PIP5K1C/PIP5K1B and PLPP3/PLPP1/PLPP2.
  PLPP3/PLPP1/PLPP2 activates Diacylglycerol.
  PIP5K1A/PIP5K1C/PIP5K1B activates 1-Phosphatidyl-D-myo-inositol 4,5-bisphosphate.
  1-Phosphatidyl-D-myo-inositol 4,5-bisphosphate binds SCIN/GSN (indirect effect).
  1-Phosphatidyl-D-myo-inositol 4,5-bisphosphate activates WAS.
  WAS activates ACTR2 group (ACTR2, ACTR3, ACTR3B, ARPC5, ARPC5L, ARPC4, ARPC3, ARPC1A, ARPC1B, ARPC2, 109382193 [ACTR3], 109376358 [ARPC5]).
  SPHK1/SPHK2 activates Sphingosine 1-phosphate.
  109392302 [FCGR3] binds SYK.
  109392302 [FCGR3] binds CRKL/CRK (indirect effect).
  SYK activates PIK3CA group and PLCG1/PLCG2 by phosphorylation.
  SYK indirectly activates PLD1/PLD2, ARF6 and VAV1 group (VAV1, VAV2, 109374297 [VAV], 109375381 [VAV]).
  ARF6 activates PLD1/PLD2 and PIP5K1A/PIP5K1C/PIP5K1B.
  VAV1 group activates RAC1/RAC2.
  VAV1 group indirectly activates CDC42.
  CDC42 activates the complex of WAS + VASP.
  RAC1/RAC2 activates PIP5K1A/PIP5K1C/PIP5K1B and PAK1.
  RAC1/RAC2 indirectly activates WASF1/WASF2/WASF3 and ARF6.
  WASF1/WASF2/WASF3 activates ACTR2 group.
  PAK1 activates LIMK1/LIMK2 by phosphorylation.
  LIMK1/LIMK2 inhibits CFL2/CFL1 by phosphorylation.
  CRKL/CRK activates DOCK1 by binding.
  DOCK1 activates RAC1/RAC2.
  109378026 [FCGR1A] binds SYK.
  109378026 [FCGR1A] binds CRKL/CRK (indirect effect).
  FCGR2B binds INPP5D/INPPL1.
  LAT binds PIK3CA group.
  Calcium cation activates PRKCA/PRKCB/PRKCG and SCIN/GSN.
  PRKCA/PRKCB/PRKCG activates NCF1.
  ASAP2/ASAP3/109378559 [ASAP] activates ARF6.

Genes:
  PIP5K1A (109372273): phosphatidylinositol 4-phosphate 5-kinase type-1 alpha isoform X1 [K00889; EC 2.7.1.68]
  PIP5K1C (109388601): phosphatidylinositol 4-phosphate 5-kinase type-1 gamma isoform X1 [K00889; EC 2.7.1.68]
  PIP5K1B (109392539): phosphatidylinositol 4-phosphate 5-kinase type-1 beta isoform X1 [K00889; EC 2.7.1.68]
  PIK3CA (109372681): phosphatidylinositol 4,5-bisphosphate 3-kinase catalytic subunit alpha isoform isoform X1 [K00922; EC 2.7.1.153]
  PIK3CD (109381238): phosphatidylinositol 4,5-bisphosphate 3-kinase catalytic subunit delta isoform [K00922; EC 2.7.1.153]
  PIK3CB (109394108): phosphatidylinositol 4,5-bisphosphate 3-kinase catalytic subunit beta isoform [K00922; EC 2.7.1.153]
  PLPP3 (109374015): phospholipid phosphatase 3 [K01080; EC 3.1.3.4, 3.1.3.113, 3.1.3.114, 3.1.3.115]
  PLPP1 (109382141): phospholipid phosphatase 1 isoform X1 [K01080; EC 3.1.3.4, 3.1.3.113, 3.1.3.114, 3.1.3.115]
  PLPP2 (109390650): phospholipid phosphatase 2 isoform X1 [K01080; EC 3.1.3.4, 3.1.3.113, 3.1.3.114, 3.1.3.115]
  PLD1 (109371666): phospholipase D1 [K01115; EC 3.1.4.4]
  PLD2 (109394696): phospholipase D2 isoform X1 [K01115; EC 3.1.4.4]
  PLCG1 (109379925): 1-phosphatidylinositol 4,5-bisphosphate phosphodiesterase gamma-1 isoform X1 [K01116; EC 3.1.4.11]
  PIK3R3 (109373811): phosphatidylinositol 3-kinase regulatory subunit gamma isoform X1 [K02649]
  PIK3R2 (109382484): phosphatidylinositol 3-kinase regulatory subunit beta [K02649]
  PIK3R1 (109395865): phosphatidylinositol 3-kinase regulatory subunit alpha isoform X1 [K02649]
  PRKCA (109380289): protein kinase C alpha type isoform X1 [K02677; EC 2.7.11.13]
  INPP5D (109375054): phosphatidylinositol 3,4,5-trisphosphate 5-phosphatase 1 [K03084; EC 3.1.3.86]
  RAF1 (109384548): RAF proto-oncogene serine/threonine-protein kinase isoform X1 [K04366; EC 2.7.11.1]
  MAP2K1 (109385252): dual specificity mitogen-activated protein kinase kinase 1 isoform X1 [K04368; EC 2.7.12.2]
  MAPK3 (109385803): mitogen-activated protein kinase 3 isoform X1 [K04371; EC 2.7.11.24]
  MAPK1 (109394900): mitogen-activated protein kinase 1 [K04371; EC 2.7.11.24]
  RAC1 (109380150): ras-related C3 botulinum toxin substrate 1 [K04392]
  CDC42 (109396744): cell division control protein 42 homolog isoform X1 [K04393]
  PAK1 (109376015): serine/threonine-protein kinase PAK 1 [K04409; EC 2.7.11.1]
  CRKL (109376239): crk-like protein [K04438]
  CRK (109386906): adapter molecule crk isoform X1 [K04438]
  AKT2 (109374859): RAC-beta serine/threonine-protein kinase [K04456; EC 2.7.11.1]
  AKT1 (109381083): RAC-alpha serine/threonine-protein kinase [K04456; EC 2.7.11.1]
  AKT3 (109385353): RAC-gamma serine/threonine-protein kinase isoform X1 [K04456; EC 2.7.11.1]
  109385878: RAC-beta serine/threonine-protein kinase-like isoform X1 [K04456; EC 2.7.11.1]
  RPS6KB1 (109379764): ribosomal protein S6 kinase beta-1 isoform X1 [K04688; EC 2.7.11.1]
  RPS6KB2 (109384219): ribosomal protein S6 kinase beta-2 isoform X1 [K04688; EC 2.7.11.1]
  SPHK1 (109383749): sphingosine kinase 1 isoform X1 [K04718; EC 2.7.1.91]
  SPHK2 (109391059): sphingosine kinase 2 isoform X1 [K04718; EC 2.7.1.91]
  109374297: guanine nucleotide exchange factor VAV [K05730]
  109375381: guanine nucleotide exchange factor VAV [K05730]
  VAV1 (109378054): proto-oncogene vav [K05730]
  VAV2 (109381168): guanine nucleotide exchange factor VAV2 isoform X1 [K05730]
  LIMK1 (109385063): LIM domain kinase 1 [K05743; EC 2.7.11.1]
  LIMK2 (109383094): LIM domain kinase 2 isoform X1 [K05744; EC 2.7.11.1]
  WAS (109374777): wiskott-Aldrich syndrome protein isoform X1 [K05747]
  WASF2 (109386760): wiskott-Aldrich syndrome protein family member 2 [K05748]
  WASF1 (109384767): wiskott-Aldrich syndrome protein family member 1 isoform X1 [K05753]
  109376358: actin-related protein 2/3 complex subunit 5 [K05754]
  ARPC5 (109379174): actin-related protein 2/3 complex subunit 5 [K05754]
  ARPC5L (109391341): actin-related protein 2/3 complex subunit 5-like protein [K05754]
  ARPC4 (109390824): actin-related protein 2/3 complex subunit 4 [K05755]
  ARPC3 (109386042): actin-related protein 2/3 complex subunit 3 [K05756]
  ARPC1A (109379038): actin-related protein 2/3 complex subunit 1A [K05757]
  ARPC1B (109379053): actin-related protein 2/3 complex subunit 1B [K05757]
  ARPC2 (109380595): actin-related protein 2/3 complex subunit 2 [K05758]
  CFL2 (109383900): cofilin-2 isoform X1 [K05765]
  CFL1 (109384191): cofilin-1 isoform X1 [K05765]
  SCIN (109377660): adseverin [K05768]
  GSN (109385723): gelsolin [K05768]
  LYN (109394449): tyrosine-protein kinase Lyn [K05854; EC 2.7.10.2]
  SYK (109375897): tyrosine-protein kinase SYK isoform X1 [K05855; EC 2.7.10.2]
  PLCG2 (109378365): 1-phosphatidylinositol 4,5-bisphosphate phosphodiesterase gamma-2 [K05859; EC 3.1.4.11]
  PRKCD (109395953): protein kinase C delta type isoform X1 [K06068; EC 2.7.11.13]
  WASF3 (109387514): wiskott-Aldrich syndrome protein family member 3 isoform X1 [K06083]
  VASP (109374736): vasodilator-stimulated phosphoprotein isoform X1 [K06274]
  109392302: uncharacterized protein LOC109392302 [K06463]
  PTPRC (109380481): receptor-type tyrosine-protein phosphatase C isoform X1 [K06478; EC 3.1.3.48]
  109378026: LOW QUALITY PROTEIN: high affinity immunoglobulin gamma Fc receptor I-like [K06498]
  LAT (109385909): linker for activation of T-cells family member 1 [K07362]
  RAC2 (109394502): ras-related C3 botulinum toxin substrate 2 [K07860]
  ARF6 (109385261): ADP-ribosylation factor 6 [K07941]
  NCF1 (109384978): neutrophil cytosol factor 1 isoform X1 [K08011]
  GAB2 (109371247): GRB2-associated-binding protein 2 [K08091]
  HCK (109384426): tyrosine-protein kinase HCK isoform X1 [K08893; EC 2.7.10.2]
  109378559: arf-GAP with SH3 domain, ANK repeat and PH domain-containing protein 1-like [K12488]
  ASAP2 (109386657): arf-GAP with SH3 domain, ANK repeat and PH domain-containing protein 2 isoform X1 [K12488]
  ASAP3 (109386675): arf-GAP with SH3 domain, ANK repeat and PH domain-containing protein 3 isoform X1 [K12488]
  MYO10 (109384678): myosin X [K12559]
  FCGR2B (109392296): low affinity immunoglobulin gamma Fc region receptor II-b isoform X1 [K12560]
  MARCKS (109384766): myristoylated alanine-rich C-kinase substrate [K12561]
  AMPH (109375592): amphiphysin isoform X1 [K12562]
  BIN1 (109376544): myc box-dependent-interacting protein 1 isoform X1 [K12562]
  MARCKSL1 (109391675): MARCKS-related protein [K13536]
  DOCK1 (109389001): dedicator of cytokinesis protein 1 [K13708]
  INPPL1 (109372436): phosphatidylinositol 3,4,5-trisphosphate 5-phosphatase 2 isoform X1 [K15909; EC 3.1.3.86]
  PLA2G4A (109379089): cytosolic phospholipase A2 [K16342; EC 3.1.1.4]
  PLA2G4E (109383984): cytosolic phospholipase A2 epsilon [K16342; EC 3.1.1.4]
  PLA2G4F (109384003): cytosolic phospholipase A2 zeta [K16342; EC 3.1.1.4]
  PLA2G4D (109384004): LOW QUALITY PROTEIN: cytosolic phospholipase A2 delta [K16342; EC 3.1.1.4]
  PLA2G4B (109384055): cytosolic phospholipase A2 beta [K16342; EC 3.1.1.4]
  ACTR2 (109379151): actin-related protein 2 isoform X1 [K17260]
  PRKCE (109393868): protein kinase C epsilon type [K18050; EC 2.7.11.13]
  ACTR3 (109372864): actin-related protein 3 [K18584]
  109382193: LOW QUALITY PROTEIN: actin-related protein 3B-like [K18584]
  ACTR3B (109389641): actin-related protein 3B [K18584]
  PRKCB (109386578): protein kinase C beta type isoform X1 [K19662; EC 2.7.11.13]
  PRKCG (109372505): protein kinase C gamma type [K19663; EC 2.7.11.13]
  DNM2 (109391601): dynamin-2 isoform X1 [K23484; EC 3.6.5.5]
